Chloroalkane and chloroalkene degradation - Mycolicibacterium farcinogenes
KEGG pathway mfg00625
Organism: Mycolicibacterium farcinogenes (Prokaryotes > Bacteria > Actinomycetota > Mycolicibacterium)
Derived from the reference map by orthology, which does not show that the pathway is active here.
Class: Metabolism > Xenobiotics biodegradation and metabolism

Reactions
  Chloroacetaldehyde => Chloroacetic acid. Chloroacetaldehyde + NAD+ + H2O <=> Chloroacetic acid + NADH + H+ (R05286, EC 1.2.1.3). Catalysed by aldehyde dehydrogenase (NAD+): K6L26_06115, K6L26_09125, K6L26_11230, K6L26_11280, K6L26_18280, K6L26_20225, K6L26_21565, K6L26_27740, K6L26_30030, K6L26_30105.
  Chloroacetic acid => Glycolate. Chloroacetic acid + H2O <=> Glycolate + Hydrochloric acid (R05287, EC 3.8.1.2). Catalysed by 2-haloacid dehalogenase: K6L26_00670.
  trans-3-Chloro-2-propene-1-ol => trans-3-Chloroallyl aldehyde. trans-3-Chloro-2-propene-1-ol + NAD+ <=> trans-3-Chloroallyl aldehyde + NADH + H+ (R05233, EC 1.1.1.1). Catalysed by alcohol dehydrogenase: K6L26_13760, K6L26_16085, K6L26_22490, K6L26_29605; S-(hydroxymethyl)glutathione dehydrogenase / alcohol dehydrogenase: K6L26_00310, K6L26_06080, K6L26_21720; alcohol dehydrogenase, propanol-preferring: K6L26_12660, K6L26_15475, K6L26_16860.
  trans-3-Chloroallyl aldehyde => trans-3-Chloroacrylic acid. trans-3-Chloroallyl aldehyde + H2O <=> trans-3-Chloroacrylic acid + 2 H+ (R05237, EC 1.2.1.3). Catalysed by aldehyde dehydrogenase (NAD+): K6L26_06115, K6L26_09125, K6L26_11230, K6L26_11280, K6L26_18280, K6L26_20225, K6L26_21565, K6L26_27740, K6L26_30030, K6L26_30105.
  cis-3-Chloro-2-propene-1-ol => cis-3-Chloroallyl aldehyde. cis-3-Chloro-2-propene-1-ol + NAD+ <=> cis-3-Chloroallyl aldehyde + NADH + H+ (R05234, EC 1.1.1.1). Catalysed by alcohol dehydrogenase: K6L26_13760, K6L26_16085, K6L26_22490, K6L26_29605; S-(hydroxymethyl)glutathione dehydrogenase / alcohol dehydrogenase: K6L26_00310, K6L26_06080, K6L26_21720; alcohol dehydrogenase, propanol-preferring: K6L26_12660, K6L26_15475, K6L26_16860.
  cis-3-Chloroallyl aldehyde => cis-3-Chloroacrylic acid. cis-3-Chloroallyl aldehyde + H2O <=> cis-3-Chloroacrylic acid + 2 H+ (R05238, EC 1.2.1.3). Catalysed by aldehyde dehydrogenase (NAD+): K6L26_06115, K6L26_09125, K6L26_11230, K6L26_11280, K6L26_18280, K6L26_20225, K6L26_21565, K6L26_27740, K6L26_30030, K6L26_30105.

Compounds on the reference map, across all species
CO2; Acetyl-CoA; Glyoxylate; Formate; Formaldehyde; Acetaldehyde; Glycolate; Oxalate; 3-Oxopropanoate; CO; Ethylene glycol; Acetylene; Dichloromethane; Ethylene; Ethylene oxide; trans-1,3-Dichloropropene; cis-1,3-Dichloropropene; trans-3-Chloro-2-propene-1-ol; cis-3-Chloro-2-propene-1-ol; trans-3-Chloroallyl aldehyde; trans-3-Chloroacrylic acid; cis-3-Chloroacrylic acid; 1,2-Dichloroethane; 2-Chloroethanol; Chloroacetaldehyde; Chloroacetic acid; Tetrachloroethene; Trichloroethene; trans-1,2-Dichloroethene; cis-1,2-Dichloroethene; Vinyl chloride; Trichloroethanol; TCE epoxide; Dichloroacetate; Trichloroacetate; Chloral; cis-3-Chloroallyl aldehyde; 1,1,1-Trichloroethane; 1,1-Dichloroethane; Chloroethane; Chloroethylene oxide; 2-Hydroxyethyl-CoM; 2-Chloro-2-hydroxyethyl-CoM

Related pathways
  Pyruvate metabolism; Glyoxylate and dicarboxylate metabolism; Methane metabolism
